Exchange/demand reaction in Tannerella sp 6 1 58FAA CT1
Subsystem of AGORA2 Tannerella sp 6 1 58FAA CT1, a genome-scale metabolic model of Tannerella sp 6 1 58FAA CT1, version 2.01. It holds 423 reactions and 103 genes.

1. Demand for ATP, Cytosolic (DM_atp_c_)
   ATP + H2O -> ADP + H+ + phosphate  (cytosol)

2. DNA replication (dreplication)
   -> DNA replication  (cytosol)
   Genes: HMPREF1033_RS13425 and HMPREF1033_RS04460 and HMPREF1033_RS01805 and HMPREF1033_RS03270 and unknown genes and HMPREF1033_RS08265 and unknown gene and HMPREF1033_RS09965 and HMPREF1033_RS12445 and HMPREF1033_RS09620 and unknown gene and HMPREF1033_RS02465 and HMPREF1033_RS03030 and (HMPREF1033_RS07575 or HMPREF1033_RS06630 or HMPREF1033_RS05470) and unknown gene and HMPREF1033_RS13690 and unknown gene and (HMPREF1033_RS00940 or HMPREF1033_RS00925 or HMPREF1033_RS07385) and unknown gene and (HMPREF1033_RS03975 or HMPREF1033_RS14220 or HMPREF1033_RS05020 or HMPREF1033_RS14510 or HMPREF1033_RS06020) and HMPREF1033_RS09985 and HMPREF1033_RS04360

3. Protein biosynthesis (pbiosynthesis)
   -> Protein biosynthesis  (cytosol)
   Genes: HMPREF1033_RS10275 and HMPREF1033_RS10220 and unknown genes and HMPREF1033_RS10020 and HMPREF1033_RS10195 and HMPREF1033_RS15250 and HMPREF1033_RS00255 and HMPREF1033_RS03685 and HMPREF1033_RS10095 and HMPREF1033_RS03690 and unknown gene and HMPREF1033_RS13360 and HMPREF1033_RS09715 and HMPREF1033_RS13640 and HMPREF1033_RS09955 and HMPREF1033_RS10295 and HMPREF1033_RS11200 and HMPREF1033_RS07965 and HMPREF1033_RS14745 and unknown gene and HMPREF1033_RS10350 and HMPREF1033_RS16685 and HMPREF1033_RS12835 and HMPREF1033_RS10210 and HMPREF1033_RS10335 and unknown gene and HMPREF1033_RS10235 and HMPREF1033_RS13635 and unknown gene and HMPREF1033_RS10245 and HMPREF1033_RS08535 and HMPREF1033_RS13645 and HMPREF1033_RS10330 and HMPREF1033_RS10290 and HMPREF1033_RS10200 and HMPREF1033_RS10225 and HMPREF1033_RS03440 and HMPREF1033_RS15125 and HMPREF1033_RS10280 and HMPREF1033_RS13615 and HMPREF1033_RS05680 and HMPREF1033_RS12855 and HMPREF1033_RS09310 and unknown gene and HMPREF1033_RS08035 and HMPREF1033_RS10310 and HMPREF1033_RS15255 and HMPREF1033_RS10215 and HMPREF1033_RS14455 and HMPREF1033_RS08505 and HMPREF1033_RS10305 and HMPREF1033_RS10270 and HMPREF1033_RS03700 and HMPREF1033_RS10240 and HMPREF1033_RS10300 and HMPREF1033_RS13150 and HMPREF1033_RS08015 and HMPREF1033_RS10230 and HMPREF1033_RS05675 and HMPREF1033_RS12840 and HMPREF1033_RS10250 and HMPREF1033_RS03305 and HMPREF1033_RS04055 and HMPREF1033_RS10255 and HMPREF1033_RS10285 and HMPREF1033_RS07850 and HMPREF1033_RS09585 and HMPREF1033_RS07905 and HMPREF1033_RS10260 and HMPREF1033_RS02900 and HMPREF1033_RS12875 and HMPREF1033_RS05685 and HMPREF1033_RS10340 and HMPREF1033_RS10265 and HMPREF1033_RS07895 and HMPREF1033_RS07900

4. RNA transcription (rtranscription)
   -> RNA transcription  (cytosol)
   Genes: HMPREF1033_RS09065 and unknown gene and HMPREF1033_RS09730 and HMPREF1033_RS14110 and unknown genes and HMPREF1033_RS01800 and HMPREF1033_RS07885 and HMPREF1033_RS07890 and HMPREF1033_RS12680 and HMPREF1033_RS12590 and unknown gene and HMPREF1033_RS10345

Boundary reactions, cytosol, leaves the system: 4-Hydroxy-benzyl alcohol; 5-deoxyribose.

Boundary reactions, cytosol, both ways: 4,5-dihydroxy-2,3-pentanedione; Produced biomass.

Boundary reactions, extracellular space, both ways: 1-hydroxy S-ibuprofen; 1-hydroxy S-ibuprofen-glucuronide; 1-OH-midazolam-glucuronide; 1-OH-midazolam; meso-2,6-Diaminoheptanedioate; 2-hydroxy-atorvastatin-acid / ortho-hydroxy-atorvastatin acid; 2-hydroxy-atorvastatin-acyl-glucuronide; 2-hydroxy-atorvastatin-lactone / ortho-hydroxy-atorvastatin lactone; 2-hydroxy-atorvastatin-lactone-glucuronide; 2-hydroxy-S-ibuprofen; 2-hydroxy S-ibuprofen-glucuronide; 2-Hydroxycarbamazepine; 2-Hydroxy Carbamazepine Glucuronide; 2-Hydroxymetronidazole; 2-Hydroxymetronidazole Glucuronide; 3-hydroxy S-ibuprofen; 3-hydroxy S-ibuprofen-glucuronide; 3-methoxy-acetaminophen; 3-Hydroxycarbamazepine; 3-Hydroxy Carbamazepine Glucuronide; 3-Hydroxydesloratadine; 3-Hydroxydesloratadine Glucuronide; 3-Hydroxy N-Desethylamiodarone (3-Hydroxy_MDEA) (M8); 3-Hydroxy N-Desethylamiodarone Glucuronide (3-Hydroxy_MDEA_Glc) (M15); 3-Hydroxymorphinan; 3-Hydroxymorphinan O-Glucuronide; 4-Dehydroxytempol; 4-Dehydroxytempol 1-O-Glucuronide; 4-OH-midazolam-glucuronide; 4-Hydroxydiclofenac; 4-Hydroxydiclofenac Glucuronide; 4-Hydroxybenzyl Ketoprofen; 4-Hydroxybenzyl Ketoprofen Glucuronide; 4-Hydroxy Levamisole (M1); 4-Hydroxy Levamisole Glucuronide; 4-Hydroxymethamphetamine; 4-Hydroxymethamphetamine Glucuronide; 4-Hydroxypropanolol; 4-Hydroxypropranolol Glucuronide; 4-Hydroxytriazolam; 4-Hydroxy Triazolam Glucuronide; 4-Hydroxyvoriconazole; 4-Hydroxyvoriconazole Glucuronide; 4-OH-midazolam; 5-Hydroxy-Sulfapyridine; 5-Hydroxy-Sulfapyridine-O-Glucuronide; 5-hydroxy-fluvastatin; 5-hydroxy-fluvastatin-glucuronide; 6-beta-OH-gliclazide; 6-beta-OH-gliclazide-glucuronide; 6-hydroxy-fluvastatin; 6-hydroxy-fluvastatin-glucuronide; 7-beta-OH-gliclazide; 7-beta-OH-gliclazide-glucuronide; 7-hydroxy-Efavirenz; 7-hydroxy-Efavirenz Glucuronide; 8,14-Dihydroxyefavirenz; 8,14-Dihydroxyefavirenz Glucuronide; 8-hydroxy-Efavirenz; 8-hydroxy-Efavirenz Glucuronide; chenodeoxycholate; N-Hydroxylated Phenacetin; N-Hydroxylated Phenacetin Glucuronide; R-6-Hydroxywarfarin; R-6-Hydroxywarfarin Glucuronate; R-7-Hydroxywarfarin; R-7-Hydroxy Warfarin Glucuronate; R-8-Hydroxywarfarin; R-8-Hydroxywarfarin Glucuronate; S-4-Hydroxywarfarin; S-4-Hydroxywarfarin Glucuronate; S-6-Hydroxywarfarin; S-6-Hydroxywarfarin Glucuronate; Acetate; Acetyl 4-Aminobenzoylglycine; Acetyl 4-Aminobenzoylglycine Glucuronide; acetaminophen/ paracetamol; Acetaminophen Glucuronide; Acetaminophen glucuronide; Adenosine; Adenosylcobalamin; L-alanine; 4-Hydroxyalprazolam; 4-Hydroxyalprazolam Glucuronide; Alpha-Hydroxyalprazolam; Alpha-Hydroxyalprazolam Glucuronide; Desmethylalfentanil (AM14); Desmethylalfentanil Glucuronide (AM14 Glucuronide); AM1c (cyclosporine); AM1c-glucuronide (cyclosporine); N-(4-Hydroxyphenyl)Propanamide (AM5); N-(4-Hydroxyphenyl)Propanamide Glucuronide (AM5 Glucuronide); Desmethylnoralfentanil (AM6); Desmethylnoralfentanil Glucuronide (AM6 Glucuronide); Amiodarone; Carboxylamiodarone (M12); Carboxylamiodarone Glucuronide (M19); Amiodarone Glucuronide (M16); 4-Aminobenzoylglycine; 4-Aminobenzoylglycine Glucuronide; Oxidation Product Of M3 M6; Amantadine M6 Glucuronide; L-arginine; atorvastatin-acid; atorvastatin-acyl-glucuronide / G2; atorvastatin-ether-glucuronide -G1; atorvastatin-lactone; atorvastatin-lactone-ether-glucuronide / G3; (Bis-(P-Hydroxyphenyl)-Pyridyl-2-Methane; Bis-(P-Hydroxy-Phenyl)-Pyridyl-2-Methane Glucuronide; BILR 355; BILR M10; BILR M12; BILR M14; BILR M15; BILR M16; BILR M7; Brivudine; Bosentan; Bosentan Glucuronide; Butyrate; (E)-5-(2-Bromovinyl)Uracil; benzoate; Benzoic Acid Glucuronide; calcium(2+); S-carboxy ibuprofen; S-carboxy ibuprofen glucuronide; Cob(I)alamin; Cob(II)alamin; Carbamazepine; Carbamazepine Glucuronide; Cadmium; CD6168; CD6168 Glucuronide; L-cysteinylglycine; Chloramphenicol; Chloramphenicol 3-Glucuronide; Cholate; Citrate; Chloride; Celecoxib; Carboxycelecoxib; Carboxycelecoxib Glucuronide; Celecoxib Glucuronide; Clopidogrel Carboxylic Acid; Clopidogrel Acyl-Beta-D-Glucuronide; Carbon dioxide; Co2+; chromate; cerivastatin-M1.

Boundary reactions, extracellular space, both ways: cerivastatin-M23; Cu2+; cerivastatin-M1-glucuronide; cerivastatin-M23-glucuronide; Cytidine; Deaminated Amiodarone (M5); Deaminated Amiodarone Glucuronide (M14); 2-deoxyadenosine; Diclofenac; Diclofenac Acyl Glucuronide; Deoxycytidine; laurate; Di-N-Desethylamiodarone (DDEA); Di-N-Desethylamiodarone Glucuronide Conjugate (DDEA_Glc); Desmethylastemizole; Desmethylastemozole Glucuronide; Gemcitabine; 2,2-Difluorodeoxyuridine; glycochenodeoxycholate; Deoxyguanosine; Digoxin; Digoxin 16-Glucuronide; Deoxyinosine; Deleobuvir; Deleobuvir Glucuronide; 5-O-Desmethyl Donepezil; 6-O-Desmethyldonepezil; Donepezil Metabolite M11; Donepezil Metabolite M12; Donepezil Metabolite M13; Donepezil Metabolite M14; Donepezil Metabolite M9; Etravarine Dihydroxylated (M4, M5, M6); Etravarine Dihydroxylated Glucuronide; Dihydroxyvoriconazole; Dihydroxyvoriconazole Glucuronide; Deoxyuridine; Dextrorphan; Dextrorphan O-Glucuronide; Efavirenz; Efavirenz Glucuronide; Eltrombopag; Eltrombopag Glucuronide (M2); Eltrombopag M3 (Glucuronide Conjugate); Eltrombopag M4 (Glucuronide Conjugate); Estradiol c; 17beta-estradiol 3-glucosiduronic acid; Estriol c; 16-Glucuronide-estriol; Estrone cytosol; estrone 3-glucosiduronic acid; Ezetimibe; Ezetimibe Glucuronide; Fe2+; Fe3+; Folate; Formate; D-Fructose; Fumarate; fluvastatin; fluvstatin-glucuronide; des-isopropyl-dihydro-fluvastatin-tetranor; des-isopropyl-dihydro-fluvastatin-tetranor-glucuronide; D-Galactose; D-Galacturonate; glycocholate; glucuronide-conjugate of 3-methoxy-acetaminophen; D-glucuronate; Galantamine; Galantamine Glucuronide; Glycine; Glycerol; Gemfibrozil; Gemfibrozil 1-O-Beta-Glucuronide; Gemfibrozil M1 (4-Ring Hydroxylated Metabolite); Gemfibrozil M2 (Benzyl Alcohol Metabolite); Gemfibrozil M3 (Benzoic Acid Metabolite); M3 Glucuronide; M2 Glucuronide; M1 Glucuronide; Guanosine; glucuronide-thiomethyl-acetaminophen conjugate; Oxidized glutathione; proton; Water; Hg2+; Hesperetin; Hesperetin 3,7-Diglucuronide; Hesperetin 3-O-Glucuronide (Aglycone Of Hesperidin); Hesperetin 3-O-Sulfate; Hesperetin 3-O-Glucuronide 7-Sulfate; Hesperetin 7-O-Glucuronide (Aglycone Of Hesperidin); Hesperetin 7-O-Sulfate; Hesperetin 7-O-Glucuronide 3-Sulfate; Hypoxanthine; ibuprofen-S; ibuprofen acyl glucuronide; Indomethacin; Indomethacin Glucuronide; Inosine; Indinavir; Indanyl Glucuronide M1; Isobutyrate, 2-Methylpropanoate; Isocaproate; Isosorbide 5-Mononitrate; Isosorbide 5-Mononitrate 2-Beta-D-Glucuronide; Isovalerate, 3-Methylbutanoate; potassium; Ketoprofen (2-(3-Benzoylphenyl)Propionic Acid); Ketoprofen Glucuronide; D-lactate; Lactulose; L-leucine; Losartan-E3174/ losartan-M6; Losartan; Losartan-N1-glucuronide; Losartan-M4 (glucuronide derivative); Losartan-N2-glucuronide / Losartan-M7; L-lysine; mannotriose (beta-1,4); Midazolam; Midazolam Glucuronide; Midazolam-Glucuronide; magnesium; Misonidazole; Misonidazole Glucuronide; Mn2+; Menaquinone 7; Morphine; Morphine 3-Glucuronide; Morphine 6-Glucuronide; Metronidazole; Metronidazole Beta-D-Glucuronide; Sodium; Ammonium; Nisoldipine (M5); Nisoldipine (M5) Glucuronide; Norverapamil; Norverapamil Glucuronide; O2; octadecanoate (n-C18:0); O-Desmethylepigalantamine; O-Desmethylepigalantamine Glucuronide; O-Desmethylgalantamine; O-Desmethylgalantamine Glucuronide; Etravarine Monohydroxylated (M1, M2, M3); Etravarine Monohydroxylated Glucuronide (M7); P-Hydroxyphenobarbital; Phenobarbital O-Glucuronide; phenylacetate.

Boundary reactions, extracellular space, both ways: Lead; L-phenylalanine; Protoheme; p-hydroxyphenylpropionic acid; 3-(3-Hydroxyphenyl)Propionate Glucuronide; Phenacetin Glucuronide; hydrogenphosphate; Propionate; Diphosphate; Probenecid; Probenecid Acyl Beta-D-Glucuronide; Prontosil; Prontosil Glucuronide; Propranolol; Propranolol Glucuronide; Paroxetine Mi; Paroxetine Mii; Paroxetine Mii Glucuronide; Paroxetine Mi Glucuronide; Putrescine; pitavastatin; pitavastatin-glucuronide; pravastatin; pravastatin glucuronide; R406; Lactam N-Glucuronide Of R406; R529; Glucuronide R529; R788 (Fostamatinib); Regorafenib; regorafenib-N-ß-glucuronide; Repaglinide; Repaglinide Acyl-Beta-D-Glucuronide; SKF 104557 (N-Despropyl Ropinirole); SKF 104557 Carbamyl Glucuronide; SKF 96990; SKF 96990 Glucuronide; Hydroxy Ropinirole; SKF 89124 Glucuronide; rosuvastatin; rosuvastatin-glucuronide; Sb-611855 (Intermediate Of M3); Sb_Y (Intermediate Of M4); SCH 488128; SCH 57871; SCH 57871 Glucuronide; L-serine; Nw 1689 (N-Dealkylated Safinamide); Nw 1689 Acyl Glucuronide; Sulfathiazole; Sulfathiazole Glucuronide; Siroheme; simvastatin-acyl-glucuronide; 2-Sulfamoylacetylphenol; 2-Sulfamoylacetylphenol Glucuronide; simvastatin dihydroxy acid form; SN-38; SN38 glucuronide; sulfate; Spermidine; Sulfinpyrazone; Sulfinpyrazone Glucuronide; Sulfinpyrazone Sulfone; Sulfinpyrazone Sulfone Glucuronide; Sorivudine; Sitagliptin; Sitagliptin M3 (Ether Glucuronide Conjugate Of A Hydroxylated Derivative); Sitagliptin M4 (N-Carbomyl Glucuronide Conjugate); Succinate; N-(2-Methyl-3-Chlorophenyl)-Anthranilic Acid; Taurine; taurocholate; taurochenodeoxycholate; Troglitazone; Troglitazone Glucuronide; L-threonine; thiomethyl-sulphoxide-conjugate-acetaminophen; Thymidine; Tolfenamic Acid; Tolfenamic Acid 1A; Tolfenamic Acid 1B; Tolfenamic Acid 1X; Tolfenamic Acid 2; Tolfenamic Acid 2A; Tolfenamic Acid 3; Tolfenamic Acid 4; N-(2-Hydroxymethyl-3-Chlorophenyl)-Anthranilic Acid; N-(2-Hydroxymethyl-3-Chloro-4-Hydroxyphenyl)-Anthranilic Acid; N-(2-Formyl-3-Chlorophenyl) Anthranilic Acid; N-(2-Methyl-3- Chloro-4-Hydroxyphenyl)-Anthranilic Acid; Tolfenamic Acid M4A; N-(2-Methyl-3-Chloro-5-Hydroxyphenyl)-Anthranilic Acid; Tolfenamic Acid M5A; Tolfenamic Acid M5B; N-(2-Carboxy-3-Chlorophenyl)-Anthranilic Acid; N-(2-Methyl-3-Chloro-4-Metoxyphenyl)-Anthranilic Acid; Telmisartan; Telmisartan Glucuronide; thiomethyl-conjugate-acetaminophen; Tolcapone; Tolcapone N-Acetyl Amino Metabolite; Tolcapone N-Acetyl Amino Glucuronide; Tolcapone Amine Derivative; Tolcapone Amine Glucuronide; Tolcapone 3-Beta-D-Glucuronide; Tempol 1-O-Glucuronide And 4-O-Glucoside; Tempol 4-O-Glucoside; Tempol 4-O-Glucuronide; Tempol Hydroxylamine; thiomethyl-sulphoxide-acetaminophen-glucuronide; tetradecanoate (n-C14:0); Uridine; L-valine; aldehydo-D-xylose; Zinc.